# Vancomycin resistance - Citrobacter sedlakii
KEGG pathway csed01502
Organism: Citrobacter sedlakii (Prokaryotes > Bacteria > Enterobacteria > Citrobacter)
Projected from a reference pathway through KEGG orthologs, so not all of it need apply to this organism.
Class: Human Diseases > Drug resistance: antimicrobial

Genes
- mraY (JY391_17895): phospho-N-acetylmuramoyl-pentapeptide-transferase [K01000; EC 2.7.8.13]
- dadX (JY391_12850): catabolic alanine racemase DadX [K01775; EC 5.1.1.1]
- alr (JY391_20775): alanine racemase [K01775; EC 5.1.1.1]
- ddlA (JY391_16795): D-alanine--D-alanine ligase [K01921; EC 6.3.2.4]
- JY391_17870: D-alanine--D-alanine ligase [K01921; EC 6.3.2.4]
- murF (JY391_17900): UDP-N-acetylmuramoyl-tripeptide--D-alanyl-D-alanine ligase [K01929; EC 6.3.2.10]
- murG (JY391_17880): undecaprenyldiphospho-muramoylpentapeptide beta-N-acetylglucosaminyltransferase [K02563; EC 2.4.1.227]
